Nitrogen metabolism in Kluyveromyces lactis NRRL Y-1140

Class: Energy metabolism. Proteins placed by automatic annotation (unreviewed entries).

Member: glutamate synthase (NADH) (EC 1.4.1.14). Genes: KLLA0_E19625g (Q6CMK0)
  2 L-glutamate + NAD(+) = L-glutamine + 2-oxoglutarate + NADH + H(+) [RHEA:13753]
